D-glucarate degradation in Massilia yuzhufengensis

Class: Carbohydrate acid metabolism. Proteins placed by automatic annotation (unreviewed entries).

Sub-pathway: 2,5-dioxopentanoate from D-glucarate
Step 1 of 2: glucarate dehydratase (EC 4.2.1.40). Genes: SAMN05216204_102194 (A0A1I1EVE5), SAMN05216204_11736 (A0A1I1PVZ2)
  D-glucarate = 5-dehydro-4-deoxy-D-glucarate + H2O [RHEA:14573]
Step 2 of 2: 5-dehydro-4-deoxyglucarate dehydratase (EC 4.2.1.41). Genes: SAMN05216204_12211 (A0A1I1RDH4)
  5-dehydro-4-deoxy-D-glucarate + H(+) = 2,5-dioxopentanoate + CO2 + H2O [RHEA:24608]
